# RNA processing > RNA 3'-end processing > mRNA polyadenylation > poly(A) RNA polymerase activity > poly(A) RNA polymerase

Organism: Durio zibethinus
Source: MapMan bin assignment (PLAZA 5.0)

Genes assigned to this bin (8):
- Duzib205G0274
- Duzib151G1107
- Duzib084G0139
- Duzib150G0832
- Duzib168G0685
- Duzib187G0163
- Duzib187G1119
- Duzib235G0254

Identifier: 16.3.1.1.1
Parent bin: RNA processing > RNA 3'-end processing > mRNA polyadenylation > poly(A) RNA polymerase activity
